# Lipid metabolism > glycerolipid biosynthesis

Organism: Arabidopsis thaliana
Source: MapMan bin assignment (PLAZA 5.0)

Lipid metabolism > glycerolipid biosynthesis > phosphatidate (26):
LPAT5, DGK3, GLY1, DGK6, DGK7, GPDHC1, ATS2, ATS1, LPAT3, GPAT7, GPAT6, GPAT2, DGK5, At1g78690p, DGK2, AT3G07690, GPAT9, LPAT2, GPAT1, DGK1, GPAT4, GPAT8, GPAT5, DGK4, LPAT4,
GPAT3

Lipid metabolism > glycerolipid biosynthesis > diacylglycerol (8):
- LPP2 (lipid phosphate phosphatase 2)
- LPP3 (lipid phosphate phosphatase 3)
- LPP4 (Phosphatidic acid phosphatase (PAP2) family protein)
- LPPbeta (Phosphatidic acid phosphatase (PAP2) family protein)
- LPPepsilon1 (Phosphatidic acid phosphatase (PAP2) family protein)
- LPPepsilon2 (Phosphatidic acid phosphatase (PAP2) family protein)
- LPPgamma (Phosphatidic acid phosphatase (PAP2) family protein)
- PAP1

Lipid metabolism > glycerolipid biosynthesis > triacylglycerol (5):
- AT3G44830 (Lecithin:cholesterol acyltransferase family protein)
- DGAT2 (diacylglycerol acyltransferase family)
- DGAT3 (diacylglycerol acyltransferase)
- PDAT (phospholipid:diacylglycerol acyltransferase)
- TAG1 (membrane bound O-acyl transferase (MBOAT) family protein)

Lipid metabolism > glycerolipid biosynthesis > phosphatidylethanolamine (15):
AT1G80950, PSD3, DGS1, AT4G39690, AT1G22520, emb1187, AT1G72170, PECT1, AT4G33100, AAPT2, PSD1, EMB1075, AAPT1, PSD2, AT5G13070

Lipid metabolism > glycerolipid biosynthesis > phosphatidylcholine (18):
AT3G15830, CCT2, CCT1, ROD1, AAPT1, AT4G29530, AT1G74320, LPLAT1, CK1, LPLAT2, PMEAMT, AT1G73600, AAPT2, PEPC1, AT4G09760, PLMT, XPL1, PS2

Lipid metabolism > glycerolipid biosynthesis > phosphatidylserine (1):
- PSS1 (phosphatidyl serine synthase family protein)

Lipid metabolism > glycerolipid biosynthesis > phosphatidylglycerol (10):
AT2G35680, AT3G58830, AT4G26770, AT5G56610, CDS1, CDS2, CDS4, CDS5, PGP1, PGPS2

Lipid metabolism > glycerolipid biosynthesis > cardiolipin (2):
AT4G24160 CLS

Identifier: 5.2
Parent bin: Lipid metabolism
Child terms with annotated genes: Lipid metabolism > glycerolipid biosynthesis > phosphatidate (26); Lipid metabolism > glycerolipid biosynthesis > diacylglycerol (8); Lipid metabolism > glycerolipid biosynthesis > triacylglycerol (5); Lipid metabolism > glycerolipid biosynthesis > phosphatidylethanolamine (15); Lipid metabolism > glycerolipid biosynthesis > phosphatidylcholine (18); Lipid metabolism > glycerolipid biosynthesis > phosphatidylserine (1); Lipid metabolism > glycerolipid biosynthesis > phosphatidylglycerol (10); Lipid metabolism > glycerolipid biosynthesis > cardiolipin (2)
